MapMan bin: Amino acid metabolism > amino acid degradation > threonine
Species: Zea mays
Database: MapMan bin assignment (MapMan store resource 537)
Identifier: 4.6.5
Parent bin: Amino acid metabolism > amino acid degradation
Child terms with annotated genes: Amino acid metabolism > amino acid degradation > threonine > threonine aldolase (8); Amino acid metabolism > amino acid degradation > threonine > threonine dehydratase (2)

Amino acid metabolism > amino acid degradation > threonine > threonine aldolase (8):
LOC100274124, LOC103637185, Zm00001d045653, LOC100272842, Zm00001d005608, LOC103635193, Zm00001d021039, LOC100282861

Amino acid metabolism > amino acid degradation > threonine > threonine dehydratase (2):
LOC103625947, LOC103643901
